Riboflavin biosynthesis in Marinobacterium marinum

Class: Cofactor biosynthesis. Proteins placed by automatic annotation (unreviewed entries).

Sub-pathway: 2-hydroxy-3-oxobutyl phosphate from D-ribulose 5-phosphate
Step 1 of 1: 3,4-dihydroxy-2-butanone-4-phosphate synthase (EC 4.1.99.12). Genes: ribB (H1S06_13480, A0A7W1X008)
  D-ribulose 5-phosphate = (2S)-2-hydroxy-3-oxobutyl phosphate + formate + H(+) [RHEA:18457]

Sub-pathway: 5-amino-6-(D-ribitylamino)uracil from GTP
Step 1 of 4: GTP cyclohydrolase II (EC 3.5.4.25). Genes: ribA (H1S06_13505, A0A7W2ACQ8)
  GTP + 4 H2O = 2,5-diamino-6-hydroxy-4-(5-phosphoribosylamino)-pyrimidine + formate + 2 phosphate + 3 H(+) [RHEA:23704]
Step 2 of 4: diaminohydroxyphosphoribosylaminopyrimidine deaminase (EC 3.5.4.26); 5-amino-6-(5-phosphoribosylamino)uracil reductase (EC 1.1.1.193). Genes: ribD (H1S06_13470, A0A7W1X089)
  2,5-diamino-6-hydroxy-4-(5-phosphoribosylamino)-pyrimidine + H2O + H(+) = 5-amino-6-(5-phospho-D-ribosylamino)uracil + NH4(+) [RHEA:21868]
  5-amino-6-(5-phospho-D-ribitylamino)uracil + NADP(+) = 5-amino-6-(5-phospho-D-ribosylamino)uracil + NADPH + H(+) [RHEA:17845]

Sub-pathway: riboflavin from 2-hydroxy-3-oxobutyl phosphate and 5-amino-6-(D-ribitylamino)uracil
Step 1 of 2: 6,7-dimethyl-8-ribityllumazine synthase (EC 2.5.1.78). Genes: ribE (H1S06_13485, A0A7W2ABX0)
  (2S)-2-hydroxy-3-oxobutyl phosphate + 5-amino-6-(D-ribitylamino)uracil = 6,7-dimethyl-8-(1-D-ribityl)lumazine + phosphate + 2 H2O + H(+) [RHEA:26152]
